Glycine, serine and threonine metabolism in Aspergillus oryzae
Subsystem of panAsp_v2 (panAsp-GEM), a genome-scale metabolic model of Aspergillus oryzae. It holds 38 reactions and 50 genes.

reaction | equation | compartment | EC | gene rule | PMID
r717: Alanine-glyoxylate aminotransferase | L-alanine + glyoxylate <=> glycine + pyruvate | mitochondrion | 2.6.1.44 | AO090012000926 | -
r728: Glycine dehydrogenase | glycine + lipoamide <=> CO2 + S-aminomethyldihydrolipoylprotein | mitochondrion | 1.4.4.2 | AO090011000351;AO090026000154;AO090011000352 | -
r729: Aminomethyltransferase | glycine + NAD(+) + tetrahydrofolate => CO2 + 5,10-methylenetetrahydrofolate + NADH + NH3 | mitochondrion | 2.1.2.10 | AO090038000338 | -
r718: Alanine-glyoxylate aminotransferase | L-alanine + glyoxylate <=> glycine + pyruvate | cytoplasm | 2.6.1.44 | AO090020000640;AO090020000641 or AO090308000018;AO090308000019 | -
r730: Aminomethyltransferase | glycine + NAD(+) + tetrahydrofolate => CO2 + 5,10-methylenetetrahydrofolate + NADH + NH3 | cytoplasm | 2.1.2.10 | AO090038000338 | -
r759: Glycyl-tRNA synthetase | ATP + glycine + transfer RNA => AMP + glycyl-tRNA(Gly) + diphosphate | cytoplasm | 6.1.1.14 | AO090009000672 | -
r720: Homoserine dehydrogenase | L-aspartate 4-semialdehyde + NADPH => L-homoserine + NADP(+) | cytoplasm | 1.1.1.3 | AO090003000721;AO090009000136 | -
r724: Homoserine kinase | ATP + L-homoserine => ADP + O-phospho-L-homoserine | cytoplasm | 2.7.1.39 | AO090009000682 | -
r725: Threonine synthase | H2O + O-phospho-L-homoserine => phosphate + L-threonine | cytoplasm | 4.2.3.1 | AO090038000224;AO090012000973 | -
r726: Threonine aldolase | L-threonine => acetaldehyde + glycine | cytoplasm | 4.1.2.5 | AO090005000497 or AO090012000408;AO090012000406 | -
r731: Threonine dehydrogenase | NAD(+) + L-threonine => L-2-amino-3-oxobutanoate + NADH | cytoplasm | 1.1.1.103 | AO090023000523 or AO090012000210;AO090012000211 | -
r733: Spontaneous conversion | L-2-amino-3-oxobutanoate => aminoacetone + CO2 | cytoplasm | - | - | -
r741: Copper amine oxidase | aminoacetone + H2O + oxygen => hydrogen peroxide + methylglyoxal + NH3 | cytoplasm | 1.4.3.6 | AO090103000401;AO090103000400 or AO090701000307;AO090701000308 or AO090701000490;AO090701000504 or AO090011000229 or AO090005000103;AO090003000356 or AO090138000079 | -
OtherAsp_R02529: aminoacetone:oxygen oxidoreductase(deaminating) | aminoacetone + H2O + oxygen => hydrogen peroxide + methylglyoxal + NH3 | cytoplasm | 1.4.3.21, 1.4.3.4 | cluster_2768 or cluster_3556 | -
OtherAsp_R03758 | aminoacetone + CO2 <=> L-2-amino-3-oxobutanoate | cytoplasm | 1.1.1.381 | - | -
r755: Threonine dehydratase | L-threonine => NH3 + 2-oxobutanoate | cytoplasm | 4.3.1.19 | AO090038000174 | -
r761: Threonyl tRNA synthetase | ATP + L-threonine + transfer RNA => AMP + L-threonyl-tRNA(Thr) + diphosphate | cytoplasm | 6.1.1.3 | AO090009000201 | -
r722: Homoserine dehydrogenase | L-aspartate 4-semialdehyde + NADH => L-homoserine + NAD(+) | cytoplasm | 1.1.1.3 | AO090003000721;AO090009000136 | -
r707: Phosphoglycerate dehydrogenase | 3-phospho-D-glycerate + NAD(+) => NADH + 3-phosphonooxypyruvate | cytoplasm | 1.1.1.95 | - | -
r713: Phosphoserine aminotransferase | L-glutamate + 3-phosphonooxypyruvate => O-phospho-L-serine + 2-oxoglutarate | cytoplasm | 2.6.1.52 | AO090023000099 | -
r714: Phosphoserine phosphatase | O-phospho-L-serine => phosphate + L-serine | cytoplasm | 3.1.3.3 | AO090009000301;AO090308000017 or AO090020000345 | -
r754: Cystathionine beta-synthase | L-homocysteine + L-serine => L-cystathionine | cytoplasm | 4.2.1.22 | AO090011000931 | -
r757: Seryl-tRNA synthetase | ATP + L-serine + transfer RNA => AMP + L-seryl-tRNA(Ser) + diphosphate | cytoplasm | 6.1.1.11 | AO090009000712;AO090009000711 or AO090005000706;AO090005000707 | -
r762: Selenocysteine synthase | L-seryl-tRNA(Ser) + selenophosphate => H2O + L-selenocysteinyl-tRNA(Sec) + phosphate | cytoplasm | 2.9.1.1 | - | -
OtherAsp_R01800: CDP-diacylglycerol:L-serine 3-phosphatidyltransferase | CDP-diacylglycerols + L-serine <=> CMP + phosphatidylserine | cytoplasm | 2.7.8.8 | cluster_15562 | -
r749: Betaine aldehyde dehydrogenase | betaine aldehyde + H2O + NAD(+) => glycine betaine + NADH | cytoplasm | 1.2.1.8 | AO090701000172 or AO090103000021 | -
r751: Betaine - homocysteine S-methyltransferase | glycine betaine + L-homocysteine => N,N-dimethylglycine + L-methionine | cytoplasm | 2.1.1.5 | - | -
r734: Amine oxidase | aminoacetone + H2O + oxygen => hydrogen peroxide + methylglyoxal + NH3 | mitochondrion | 1.4.3.4 | AO090009000288 or AO090003000776;AO090003000775 or AO090011000247 or AO090166000101;AO090166000100;AO090166000102;AO090166000103;AO090166000107;AO090010000524;AO090005000032;AO090005000033 or AO090023000744 or AO090103000118 or AO090113000186 | -
r748: Choline dehydrogenase | choline [cytoplasm] + FAD [mitochondrion] => betaine aldehyde [cytoplasm] + FADH2 [mitochondrion] | several | 1.1.99.1 | AO090120000309 | -
OtherAsp_R01025_EXP_1: choline:acceptor 1-oxidoreductase | choline + Acceptor <=> betaine aldehyde + Reduced acceptor | cytoplasm | 1.1.99.1 | cluster_6183 | -
r752: N,N-dimethylglycine oxidase | N,N-dimethylglycine + FAD + H2O => FADH2 + formaldehyde + sarcosine | mitochondrion | 1.5.99.2 | AO090023000142 | -
r753: Sarcosine oxidase | H2O + oxygen + sarcosine => formaldehyde + glycine + hydrogen peroxide | cytoplasm | 1.5.3.1 | AO090003000547 and AO090038000193 | -
r756: Threonine dehydratase | L-threonine => NH3 + 2-oxobutanoate | mitochondrion | 4.3.1.19 | AO090023000756 | -
r760: Threonyl tRNA synthetase | ATP + L-threonine + transfer RNA => AMP + L-threonyl-tRNA(Thr) + diphosphate | mitochondrion | 6.1.1.3 | AO090005001088 | -
OtherAsp_R01025_EXP_2_Extracellular: choline:acceptor 1-oxidoreductase | choline + Acceptor <=> Reduced acceptor + betaine aldehyde | extracellular | 1.1.99.1 | cluster_6578 | -
OtherAsp_R00610_Peroxisome: sarcosine:oxygen oxidoreductase (demethylating) | H2O + oxygen + sarcosine => hydrogen peroxide + glycine + formaldehyde | peroxisome | 1.5.3.1 | cluster_10942 | -
OtherAsp_R00366_Peroxisome: glycine:oxygen oxidoreductase (deaminating); | H2O + oxygen + glycine => hydrogen peroxide + glyoxylate + NH3 | peroxisome | 1.4.3.3, 1.4.3.19 | cluster_11990 | -
OtherAsp_R03815_Mitochondrion: dihydrolipoylprotein:NAD+ oxidoreductase | NAD(+) + Dihydrolipoylprotein => NADH + Lipoylprotein | mitochondrion | 1.8.1.4 | cluster_8393 | -